# Vesicle trafficking > post-Golgi trafficking > clathrin coated vesicle (CCV) machinery > AP-4 vacuole cargo adaptor complex > large subunit epsilon (AP4E)

Organism: Vaccinium macrocarpon
Source: MapMan bin assignment (PLAZA 5.0)

Genes assigned to this bin (1):
- vmacro00098

Identifier: 22.3.1.5.1
Parent bin: Vesicle trafficking > post-Golgi trafficking > clathrin coated vesicle (CCV) machinery > AP-4 vacuole cargo adaptor complex
